Myo-inositol biosynthesis in Aspergillus avenaceus

Class: Polyol metabolism. Proteins placed by automatic annotation (unreviewed entries).

Sub-pathway: myo-inositol from D-glucose 6-phosphate
Step 1 of 2: inositol-3-phosphate synthase (EC 5.5.1.4). Genes: BDV25DRAFT_105746 (A0A5N6TWN8)
  D-glucose 6-phosphate = 1D-myo-inositol 3-phosphate [RHEA:10716]
Step 2 of 2: inositol-phosphate phosphatase (EC 3.1.3.25). Genes: BDV25DRAFT_163910 (A0A5N6THC7)
  a myo-inositol phosphate + H2O = myo-inositol + phosphate [RHEA:24056]
